# RNA processing > RNA surveillance > exosome complex > associated co-factor activities > exoribonuclease (RRP6L)

Organism: Quercus lobata
Source: MapMan bin assignment (PLAZA 5.0)

Genes assigned to this bin (2):
- LOC115952661 (Polynucleotidyl transferase, ribonuclease H fold protein with HRDC domain-containing protein)
- LOC115957461 (Polynucleotidyl transferase, ribonuclease H fold protein with HRDC domain-containing protein)

Identifier: 16.4.1.2.1
Parent bin: RNA processing > RNA surveillance > exosome complex > associated co-factor activities
